TCA cycle in Ndongobacter massiliensis Marseille-P3170T

Genome GCF_900120375.1 (Tissierellia); 2 of 16 orthologous groups present.

- SdhA, Succinate dehydrogenase, flavoprotein subunit (COG1053; EC 1.3.5.1): BQ7385_RS03250 (WP_072514221.1, 629 aa), BQ7385_RS07180 (WP_072514870.1, 607 aa), BQ7385_RS07590 (WP_072514941.1, 659 aa), BQ7385_RS07655 (WP_083430859.1, 604 aa), BQ7385_RS08600 (WP_072515112.1, 628 aa)
  a quinone + succinate = fumarate + a quinol
- AllD, Malate dehydrogenase (COG2055; EC 1.1.1.37): BQ7385_RS08245 (WP_072515051.1, 347 aa)
  (S)-malate + NAD(+) = oxaloacetate + NADH + H(+)
Not found in this genome: GltA (COG0372), AcnA (COG1048), AcnB (COG1049), Icd (COG0538), IcdM (COG2838), LeuB (COG0473), SucA (COG0567), SucD (COG0074), SucC (COG0045), SdhB/FrdB (COG0479), TtdA (COG1951), FumA (COG1838), FumC (COG0114), Mdh (COG0039)
